Arginine biosynthesis in Aminobacter aminovorans KCTC 2477

Genome GCF_001605015.1 (Alphaproteobacteria); 12 of 12 orthologous groups present.

- ArgA, N-acetylglutamate synthase (COG1246; EC 2.3.1.1): AA2016_RS00485 (WP_067954572.1, 157 aa), AA2016_RS06995 (WP_067956809.1, 163 aa), AA2016_RS07580 (WP_083948470.1, 158 aa), AA2016_RS16570 (WP_067961603.1, 161 aa), AA2016_RS17155 (WP_067961801.1, 187 aa), AA2016_RS18435 (WP_067962200.1, 155 aa), AA2016_RS26885 (WP_067965537.1, 153 aa)
  L-glutamate + acetyl-CoA = N-acetyl-L-glutamate + CoA + H(+)
- ArgJ, Glutamate N-acetyltransferase (ornithine transacetylase) (COG1364; EC 2.3.1.1;EC 2.3.1.35): AA2016_RS08905 (WP_067957764.1, 413 aa)
  L-glutamate + acetyl-CoA = N-acetyl-L-glutamate + CoA + H(+); N(2)-acetyl-L-ornithine + L-glutamate = N-acetyl-L-glutamate + L-ornithine
- ArgB, N-acetylglutamate kinase (COG0548; EC 2.7.2.8): AA2016_RS27150 (WP_172582946.1, 300 aa)
  N-acetyl-L-glutamate + ATP = N-acetyl-L-glutamyl 5-phosphate + ADP
- ArgC, N-acetyl-gamma-glutamylphosphate reductase (COG0002; EC 1.2.1.38): AA2016_RS20045 (WP_067962895.1, 312 aa)
  N-acetyl-L-glutamate 5-semialdehyde + phosphate + NADP(+) = N-acetyl-L-glutamyl 5-phosphate + NADPH + H(+)
- ArgD, Acetylornithine aminotransferase (COG0160; EC 2.6.1.11): AA2016_RS02455 (WP_067965823.1, 424 aa), AA2016_RS05890 (WP_067966001.1, 433 aa), AA2016_RS20590 (WP_067963177.1, 428 aa), AA2016_RS23820 (WP_067964482.1, 445 aa), AA2016_RS24510 (WP_067964724.1, 1016 aa), AA2016_RS28485 (WP_067967677.1, 429 aa), AA2016_RS30790 (WP_067969019.1, 442 aa), AA2016_RS30950 (WP_067969671.1, 456 aa)
  N(2)-acetyl-L-ornithine + 2-oxoglutarate = N-acetyl-L-glutamate 5-semialdehyde + L-glutamate
- ArgD, Acetylornithine aminotransferase (COG4992; EC 2.6.1.11;EC 2.6.1.17): AA2016_RS14880 (WP_246340564.1, 470 aa), AA2016_RS26510 (WP_067965417.1, 397 aa)
  N(2)-acetyl-L-ornithine + 2-oxoglutarate = N-acetyl-L-glutamate 5-semialdehyde + L-glutamate; N-succinyl-(2S,6S)-2,6-diaminopimelate + 2-oxoglutarate = (S)-2-succinylamino-6-oxoheptanedioate + L-glutamate
- ArgE, Acetylornithine deacetylase (COG0624; EC 3.5.1.16): AA2016_RS01420 (WP_067954933.1, 462 aa), AA2016_RS03250 (WP_067955555.1, 469 aa), AA2016_RS05695 (WP_067956327.1, 422 aa), AA2016_RS13700 (WP_067960275.1, 416 aa), AA2016_RS15210 (WP_067966379.1, 426 aa), AA2016_RS27230 (WP_067967139.1, 395 aa), AA2016_RS27745 (WP_067967291.1, 419 aa), AA2016_RS27930 (WP_067967393.1, 415 aa), AA2016_RS27935 (WP_210252511.1, 390 aa), AA2016_RS30605 (WP_067968920.1, 465 aa), AA2016_RS30870 (WP_067969059.1, 374 aa)
  N(2)-acetyl-L-ornithine + H2O = L-ornithine + acetate
- CarA, Carbamoylphosphate synthase small subunit (COG0505; EC 6.3.5.5): AA2016_RS12800 (WP_067959797.1, 400 aa)
  hydrogencarbonate + L-glutamine + 2 ATP + H2O = carbamoyl phosphate + L-glutamate + 2 ADP + phosphate + 2 H(+)
- CarB, Carbamoylphosphate synthase large subunit (COG0458; EC 6.3.5.5): AA2016_RS12695 (WP_067959741.1, 1164 aa)
  hydrogencarbonate + L-glutamine + 2 ATP + H2O = carbamoyl phosphate + L-glutamate + 2 ADP + phosphate + 2 H(+)
- ArgF, Ornithine carbamoyltransferase (COG0078; EC 2.1.3.3): AA2016_RS15970 (WP_067961408.1, 333 aa), AA2016_RS26505 (WP_067965416.1, 305 aa)
  carbamoyl phosphate + L-ornithine = L-citrulline + phosphate + H(+)
- ArgG, Argininosuccinate synthase (COG0137; EC 6.3.4.5): AA2016_RS04165 (WP_067955844.1, 406 aa)
  L-citrulline + L-aspartate + ATP = 2-(N(omega)-L-arginino)succinate + AMP + diphosphate + H(+)
- ArgH, Argininosuccinate lyase (COG0165; EC 4.3.2.1): AA2016_RS08720 (WP_067957685.1, 466 aa), AA2016_RS28570 (WP_067967712.1, 504 aa)
  2-(N(omega)-L-arginino)succinate = fumarate + L-arginine
